Phosphatidylserine biosynthesis in Cyclopterus lumpus

Class: Phospholipid metabolism. Proteins placed by automatic annotation (unreviewed entries).

Member: L-serine-phosphatidylethanolamine phosphatidyltransferase (EC 2.7.8.29). Genes: ptdss1b (A0A8C2WPK0), ptdss1a (A0A8C2XR82)
  a 1,2-diacyl-sn-glycero-3-phosphoethanolamine + L-serine = a 1,2-diacyl-sn-glycero-3-phospho-L-serine + ethanolamine [RHEA:27606]
Member: L-serine-phosphatidylethanolamine phosphatidyltransferase (EC 2.7.8.29). Genes: ptdss2 (A0A8C3A7J0)
  a 1,2-diacyl-sn-glycero-3-phosphoethanolamine + L-serine = a 1,2-diacyl-sn-glycero-3-phospho-L-serine + ethanolamine [RHEA:27606]
  1-hexadecanoyl-2-(9Z-octadecenoyl)-sn-glycero-3-phosphoethanolamine + L-serine = 1-hexadecanoyl-2-(9Z-octadecenoyl)-sn-glycero-3-phospho-L-serine + ethanolamine [RHEA:41484]
  1-(1Z-octadecenyl)-2-(9Z-octadecenoyl)-sn-glycero-3-phosphoethanolamine + L-serine = 1-(1Z-octadecenyl)-2-(9Z-octadecenoyl)-sn-glycero-3-phospho-L-serine + ethanolamine [RHEA:41600]
  1-octadecanoyl-2-(5Z,8Z,11Z,14Z)-eicosatetraenoyl-sn-glycero-3-phosphoethanolamine + L-serine = 1-octadecanoyl-2-(5Z,8Z,11Z,14Z)-eicosatetraenoyl-sn-glycero-3-phosphoserine + ethanolamine [RHEA:41500]
  1-(1Z-octadecenyl)-2-(4Z,7Z,10Z,13Z,16Z,19Z-docosahexaenoyl)-sn-glycero-3-phosphoethanolamine + L-serine = 1-(1Z-octadecenyl)-2-(4Z,7Z,10Z,13Z,16Z,19Z-docosahexaenoyl)-sn-glycero-3-phospho-L-serine + ethanolamine [RHEA:41496]
  1-(1Z-octadecenyl)-2-(5Z,8Z,11Z,14Z- eicosatetraenoyl)-sn-glycero-3-phosphoethanolamine + L-serine = 1-(1Z-octadecenyl)-2-(5Z,8Z,11Z,14Z-eicosatetraenoyl)-sn-glycero-3-phospho-L-serine + ethanolamine [RHEA:41604]
  1-octadecanoyl-2-(9Z-octadecenoyl)-sn-glycero-3-phosphoethanolamine + L-serine = 1-octadecanoyl-2-(9Z-octadecenoyl)-sn-glycero-3-phospho-L-serine + ethanolamine [RHEA:40795]
  1-hexadecanoyl-2-(4Z,7Z,10Z,13Z,16Z,19Z-docosahexaenoyl)-sn-glycero-3-phosphoethanolamine + L-serine = 1-hexadecanoyl-2-(4Z,7Z,10Z,13Z,16Z,19Z-docosahexaenoyl)-sn-glycero-3-phosphoserine + ethanolamine [RHEA:41488]
  1-octadecanoyl-2-(4Z,7Z,10Z,13Z,16Z,19Z-docosahexaenoyl)-sn-glycero-3-phosphoethanolamine + L-serine = 1-octadecanoyl-2-(4Z,7Z,10Z,13Z,16Z,19Z-docosahexaenoyl)-sn-glycero-3-phosphoserine + ethanolamine [RHEA:41492]
Member: L-serine-phosphatidylethanolamine phosphatidyltransferase (EC 2.7.8.29). Genes: ptdss2 (A0A8C3A469)
  a 1,2-diacyl-sn-glycero-3-phosphoethanolamine + L-serine = a 1,2-diacyl-sn-glycero-3-phospho-L-serine + ethanolamine [RHEA:27606]
  1-hexadecanoyl-2-(4Z,7Z,10Z,13Z,16Z,19Z-docosahexaenoyl)-sn-glycero-3-phosphoethanolamine + L-serine = 1-hexadecanoyl-2-(4Z,7Z,10Z,13Z,16Z,19Z-docosahexaenoyl)-sn-glycero-3-phosphoserine + ethanolamine [RHEA:41488]
  1-octadecanoyl-2-(4Z,7Z,10Z,13Z,16Z,19Z-docosahexaenoyl)-sn-glycero-3-phosphoethanolamine + L-serine = 1-octadecanoyl-2-(4Z,7Z,10Z,13Z,16Z,19Z-docosahexaenoyl)-sn-glycero-3-phosphoserine + ethanolamine [RHEA:41492]
  1-(1Z-octadecenyl)-2-(5Z,8Z,11Z,14Z- eicosatetraenoyl)-sn-glycero-3-phosphoethanolamine + L-serine = 1-(1Z-octadecenyl)-2-(5Z,8Z,11Z,14Z-eicosatetraenoyl)-sn-glycero-3-phospho-L-serine + ethanolamine [RHEA:41604]
  1-octadecanoyl-2-(5Z,8Z,11Z,14Z)-eicosatetraenoyl-sn-glycero-3-phosphoethanolamine + L-serine = 1-octadecanoyl-2-(5Z,8Z,11Z,14Z)-eicosatetraenoyl-sn-glycero-3-phosphoserine + ethanolamine [RHEA:41500]
  1-octadecanoyl-2-(9Z-octadecenoyl)-sn-glycero-3-phosphoethanolamine + L-serine = 1-octadecanoyl-2-(9Z-octadecenoyl)-sn-glycero-3-phospho-L-serine + ethanolamine [RHEA:40795]
  1-(1Z-octadecenyl)-2-(9Z-octadecenoyl)-sn-glycero-3-phosphoethanolamine + L-serine = 1-(1Z-octadecenyl)-2-(9Z-octadecenoyl)-sn-glycero-3-phospho-L-serine + ethanolamine [RHEA:41600]
  1-(1Z-octadecenyl)-2-(4Z,7Z,10Z,13Z,16Z,19Z-docosahexaenoyl)-sn-glycero-3-phosphoethanolamine + L-serine = 1-(1Z-octadecenyl)-2-(4Z,7Z,10Z,13Z,16Z,19Z-docosahexaenoyl)-sn-glycero-3-phospho-L-serine + ethanolamine [RHEA:41496]
  1-hexadecanoyl-2-(9Z-octadecenoyl)-sn-glycero-3-phosphoethanolamine + L-serine = 1-hexadecanoyl-2-(9Z-octadecenoyl)-sn-glycero-3-phospho-L-serine + ethanolamine [RHEA:41484]
Member: L-serine-phosphatidylethanolamine phosphatidyltransferase (EC 2.7.8.29). Genes: ptdss2 (A0A8C3A5W0)
  a 1,2-diacyl-sn-glycero-3-phosphoethanolamine + L-serine = a 1,2-diacyl-sn-glycero-3-phospho-L-serine + ethanolamine [RHEA:27606]
  1-hexadecanoyl-2-(4Z,7Z,10Z,13Z,16Z,19Z-docosahexaenoyl)-sn-glycero-3-phosphoethanolamine + L-serine = 1-hexadecanoyl-2-(4Z,7Z,10Z,13Z,16Z,19Z-docosahexaenoyl)-sn-glycero-3-phosphoserine + ethanolamine [RHEA:41488]
  1-(1Z-octadecenyl)-2-(5Z,8Z,11Z,14Z- eicosatetraenoyl)-sn-glycero-3-phosphoethanolamine + L-serine = 1-(1Z-octadecenyl)-2-(5Z,8Z,11Z,14Z-eicosatetraenoyl)-sn-glycero-3-phospho-L-serine + ethanolamine [RHEA:41604]
  1-octadecanoyl-2-(4Z,7Z,10Z,13Z,16Z,19Z-docosahexaenoyl)-sn-glycero-3-phosphoethanolamine + L-serine = 1-octadecanoyl-2-(4Z,7Z,10Z,13Z,16Z,19Z-docosahexaenoyl)-sn-glycero-3-phosphoserine + ethanolamine [RHEA:41492]
  1-octadecanoyl-2-(9Z-octadecenoyl)-sn-glycero-3-phosphoethanolamine + L-serine = 1-octadecanoyl-2-(9Z-octadecenoyl)-sn-glycero-3-phospho-L-serine + ethanolamine [RHEA:40795]
  1-(1Z-octadecenyl)-2-(4Z,7Z,10Z,13Z,16Z,19Z-docosahexaenoyl)-sn-glycero-3-phosphoethanolamine + L-serine = 1-(1Z-octadecenyl)-2-(4Z,7Z,10Z,13Z,16Z,19Z-docosahexaenoyl)-sn-glycero-3-phospho-L-serine + ethanolamine [RHEA:41496]
  1-(1Z-octadecenyl)-2-(9Z-octadecenoyl)-sn-glycero-3-phosphoethanolamine + L-serine = 1-(1Z-octadecenyl)-2-(9Z-octadecenoyl)-sn-glycero-3-phospho-L-serine + ethanolamine [RHEA:41600]
  1-octadecanoyl-2-(5Z,8Z,11Z,14Z)-eicosatetraenoyl-sn-glycero-3-phosphoethanolamine + L-serine = 1-octadecanoyl-2-(5Z,8Z,11Z,14Z)-eicosatetraenoyl-sn-glycero-3-phosphoserine + ethanolamine [RHEA:41500]
  1-hexadecanoyl-2-(9Z-octadecenoyl)-sn-glycero-3-phosphoethanolamine + L-serine = 1-hexadecanoyl-2-(9Z-octadecenoyl)-sn-glycero-3-phospho-L-serine + ethanolamine [RHEA:41484]
Member: L-serine-phosphatidylethanolamine phosphatidyltransferase (EC 2.7.8.29). Genes: ptdss2 (A0A8C3A7Z0)
  a 1,2-diacyl-sn-glycero-3-phosphoethanolamine + L-serine = a 1,2-diacyl-sn-glycero-3-phospho-L-serine + ethanolamine [RHEA:27606]
  1-(1Z-octadecenyl)-2-(4Z,7Z,10Z,13Z,16Z,19Z-docosahexaenoyl)-sn-glycero-3-phosphoethanolamine + L-serine = 1-(1Z-octadecenyl)-2-(4Z,7Z,10Z,13Z,16Z,19Z-docosahexaenoyl)-sn-glycero-3-phospho-L-serine + ethanolamine [RHEA:41496]
  1-octadecanoyl-2-(5Z,8Z,11Z,14Z)-eicosatetraenoyl-sn-glycero-3-phosphoethanolamine + L-serine = 1-octadecanoyl-2-(5Z,8Z,11Z,14Z)-eicosatetraenoyl-sn-glycero-3-phosphoserine + ethanolamine [RHEA:41500]
  1-hexadecanoyl-2-(9Z-octadecenoyl)-sn-glycero-3-phosphoethanolamine + L-serine = 1-hexadecanoyl-2-(9Z-octadecenoyl)-sn-glycero-3-phospho-L-serine + ethanolamine [RHEA:41484]
  1-(1Z-octadecenyl)-2-(9Z-octadecenoyl)-sn-glycero-3-phosphoethanolamine + L-serine = 1-(1Z-octadecenyl)-2-(9Z-octadecenoyl)-sn-glycero-3-phospho-L-serine + ethanolamine [RHEA:41600]
  1-octadecanoyl-2-(9Z-octadecenoyl)-sn-glycero-3-phosphoethanolamine + L-serine = 1-octadecanoyl-2-(9Z-octadecenoyl)-sn-glycero-3-phospho-L-serine + ethanolamine [RHEA:40795]
  1-(1Z-octadecenyl)-2-(5Z,8Z,11Z,14Z- eicosatetraenoyl)-sn-glycero-3-phosphoethanolamine + L-serine = 1-(1Z-octadecenyl)-2-(5Z,8Z,11Z,14Z-eicosatetraenoyl)-sn-glycero-3-phospho-L-serine + ethanolamine [RHEA:41604]
  1-octadecanoyl-2-(4Z,7Z,10Z,13Z,16Z,19Z-docosahexaenoyl)-sn-glycero-3-phosphoethanolamine + L-serine = 1-octadecanoyl-2-(4Z,7Z,10Z,13Z,16Z,19Z-docosahexaenoyl)-sn-glycero-3-phosphoserine + ethanolamine [RHEA:41492]
  1-hexadecanoyl-2-(4Z,7Z,10Z,13Z,16Z,19Z-docosahexaenoyl)-sn-glycero-3-phosphoethanolamine + L-serine = 1-hexadecanoyl-2-(4Z,7Z,10Z,13Z,16Z,19Z-docosahexaenoyl)-sn-glycero-3-phosphoserine + ethanolamine [RHEA:41488]
Member: L-serine-phosphatidylethanolamine phosphatidyltransferase (EC 2.7.8.29). Genes: ptdss2 (A0A8C3G698)
  a 1,2-diacyl-sn-glycero-3-phosphoethanolamine + L-serine = a 1,2-diacyl-sn-glycero-3-phospho-L-serine + ethanolamine [RHEA:27606]
  1-(1Z-octadecenyl)-2-(9Z-octadecenoyl)-sn-glycero-3-phosphoethanolamine + L-serine = 1-(1Z-octadecenyl)-2-(9Z-octadecenoyl)-sn-glycero-3-phospho-L-serine + ethanolamine [RHEA:41600]
  1-octadecanoyl-2-(9Z-octadecenoyl)-sn-glycero-3-phosphoethanolamine + L-serine = 1-octadecanoyl-2-(9Z-octadecenoyl)-sn-glycero-3-phospho-L-serine + ethanolamine [RHEA:40795]
  1-octadecanoyl-2-(5Z,8Z,11Z,14Z)-eicosatetraenoyl-sn-glycero-3-phosphoethanolamine + L-serine = 1-octadecanoyl-2-(5Z,8Z,11Z,14Z)-eicosatetraenoyl-sn-glycero-3-phosphoserine + ethanolamine [RHEA:41500]
  1-(1Z-octadecenyl)-2-(4Z,7Z,10Z,13Z,16Z,19Z-docosahexaenoyl)-sn-glycero-3-phosphoethanolamine + L-serine = 1-(1Z-octadecenyl)-2-(4Z,7Z,10Z,13Z,16Z,19Z-docosahexaenoyl)-sn-glycero-3-phospho-L-serine + ethanolamine [RHEA:41496]
  1-hexadecanoyl-2-(9Z-octadecenoyl)-sn-glycero-3-phosphoethanolamine + L-serine = 1-hexadecanoyl-2-(9Z-octadecenoyl)-sn-glycero-3-phospho-L-serine + ethanolamine [RHEA:41484]
  1-(1Z-octadecenyl)-2-(5Z,8Z,11Z,14Z- eicosatetraenoyl)-sn-glycero-3-phosphoethanolamine + L-serine = 1-(1Z-octadecenyl)-2-(5Z,8Z,11Z,14Z-eicosatetraenoyl)-sn-glycero-3-phospho-L-serine + ethanolamine [RHEA:41604]
  1-octadecanoyl-2-(4Z,7Z,10Z,13Z,16Z,19Z-docosahexaenoyl)-sn-glycero-3-phosphoethanolamine + L-serine = 1-octadecanoyl-2-(4Z,7Z,10Z,13Z,16Z,19Z-docosahexaenoyl)-sn-glycero-3-phosphoserine + ethanolamine [RHEA:41492]
  1-hexadecanoyl-2-(4Z,7Z,10Z,13Z,16Z,19Z-docosahexaenoyl)-sn-glycero-3-phosphoethanolamine + L-serine = 1-hexadecanoyl-2-(4Z,7Z,10Z,13Z,16Z,19Z-docosahexaenoyl)-sn-glycero-3-phosphoserine + ethanolamine [RHEA:41488]
Member: L-serine-phosphatidylethanolamine phosphatidyltransferase (EC 2.7.8.29). Genes: ptdss2 (A0A8C3A6P6)
  a 1,2-diacyl-sn-glycero-3-phosphoethanolamine + L-serine = a 1,2-diacyl-sn-glycero-3-phospho-L-serine + ethanolamine [RHEA:27606]
  1-(1Z-octadecenyl)-2-(5Z,8Z,11Z,14Z- eicosatetraenoyl)-sn-glycero-3-phosphoethanolamine + L-serine = 1-(1Z-octadecenyl)-2-(5Z,8Z,11Z,14Z-eicosatetraenoyl)-sn-glycero-3-phospho-L-serine + ethanolamine [RHEA:41604]
  1-octadecanoyl-2-(4Z,7Z,10Z,13Z,16Z,19Z-docosahexaenoyl)-sn-glycero-3-phosphoethanolamine + L-serine = 1-octadecanoyl-2-(4Z,7Z,10Z,13Z,16Z,19Z-docosahexaenoyl)-sn-glycero-3-phosphoserine + ethanolamine [RHEA:41492]
  1-(1Z-octadecenyl)-2-(4Z,7Z,10Z,13Z,16Z,19Z-docosahexaenoyl)-sn-glycero-3-phosphoethanolamine + L-serine = 1-(1Z-octadecenyl)-2-(4Z,7Z,10Z,13Z,16Z,19Z-docosahexaenoyl)-sn-glycero-3-phospho-L-serine + ethanolamine [RHEA:41496]
  1-hexadecanoyl-2-(4Z,7Z,10Z,13Z,16Z,19Z-docosahexaenoyl)-sn-glycero-3-phosphoethanolamine + L-serine = 1-hexadecanoyl-2-(4Z,7Z,10Z,13Z,16Z,19Z-docosahexaenoyl)-sn-glycero-3-phosphoserine + ethanolamine [RHEA:41488]
  1-(1Z-octadecenyl)-2-(9Z-octadecenoyl)-sn-glycero-3-phosphoethanolamine + L-serine = 1-(1Z-octadecenyl)-2-(9Z-octadecenoyl)-sn-glycero-3-phospho-L-serine + ethanolamine [RHEA:41600]
  1-octadecanoyl-2-(9Z-octadecenoyl)-sn-glycero-3-phosphoethanolamine + L-serine = 1-octadecanoyl-2-(9Z-octadecenoyl)-sn-glycero-3-phospho-L-serine + ethanolamine [RHEA:40795]
  1-hexadecanoyl-2-(9Z-octadecenoyl)-sn-glycero-3-phosphoethanolamine + L-serine = 1-hexadecanoyl-2-(9Z-octadecenoyl)-sn-glycero-3-phospho-L-serine + ethanolamine [RHEA:41484]
  1-octadecanoyl-2-(5Z,8Z,11Z,14Z)-eicosatetraenoyl-sn-glycero-3-phosphoethanolamine + L-serine = 1-octadecanoyl-2-(5Z,8Z,11Z,14Z)-eicosatetraenoyl-sn-glycero-3-phosphoserine + ethanolamine [RHEA:41500]
